UDP-alpha-D-glucuronate biosynthesis in Hoyosella altamirensis

Class: Nucleotide-sugar biosynthesis. Proteins placed by automatic annotation (unreviewed entries).

Sub-pathway: UDP-alpha-D-glucuronate from UDP-alpha-D-glucose
Step 1 of 1: UDP-glucose 6-dehydrogenase (EC 1.1.1.22). Genes: FHU29_004092 (A0A839RU58)
  UDP-alpha-D-glucose + 2 NAD(+) + H2O = UDP-alpha-D-glucuronate + 2 NADH + 3 H(+) [RHEA:23596]
